L-methionine biosynthesis via de novo pathway in Anas zonorhyncha

Class: Amino-acid biosynthesis. Proteins placed by automatic annotation (unreviewed entries).

Sub-pathway: L-methionine from L-homocysteine (MetH route)
Step 1 of 1: methionine synthase (EC 2.1.1.13). Genes: ENSAZOG00000003384.1 (A0A8B9UAX9)
  (6S)-5-methyl-5,6,7,8-tetrahydrofolate + L-homocysteine = (6S)-5,6,7,8-tetrahydrofolate + L-methionine [RHEA:11172]

Not placed at a step:
Other members. Genes: ENSAZOG00000008404.1 (A0A8B9UUJ3)
